Fatty acid beta-oxidation in Streptomyces formicae

Class: Lipid metabolism. Proteins placed by automatic annotation (unreviewed entries).

Member: 3-hydroxyacyl-CoA dehydrogenase (EC 1.1.1.35). Genes: KY5_6197c (A0A291QIE8), KY5_7098 (A0A291QKS7)
  a (3S)-3-hydroxyacyl-CoA + NAD(+) = a 3-oxoacyl-CoA + NADH + H(+) [RHEA:22432]
